# Phytohormone action > brassinosteroid > biosynthesis > steroid 22-alpha-hydroxylase (DWF4)

Organism: Coffea canephora
Source: MapMan bin assignment (PLAZA 5.0)

Genes assigned to this bin (1):
- Cc07_g09440

Identifier: 11.3.1.1
Parent bin: Phytohormone action > brassinosteroid > biosynthesis
